A KEGG organism pathway
Organism: Ochrobactrum sp. MT180101 (Prokaryotes > Bacteria > Alphaproteobacteria > Ochrobactrum)
The steps and any description are KEGG's general ones. This genome's genes are matched to them by orthology.

[Reaction sequence 1]
1) Acetyl-[acyl-carrier protein] + Malonyl-[acyl-carrier protein] => Acetoacetyl-[acp]. Acetyl-[acyl-carrier protein] + Malonyl-[acyl-carrier protein] <=> Acetoacetyl-[acp] + CO2 + Acyl-carrier protein (R04355, EC 2.3.1.179, 2.3.1.41). Catalysed by 3-oxoacyl-[acyl-carrier-protein] synthase I: fabB (HGK82_12280); 3-oxoacyl-[acyl-carrier-protein] synthase II: fabF (HGK82_02145), HGK82_04270, HGK82_04275.
2) Acetoacetyl-[acp] <=> (3R)-3-Hydroxybutanoyl-[acyl-carrier protein]. (3R)-3-Hydroxybutanoyl-[acyl-carrier protein] + NADP+ <=> Acetoacetyl-[acp] + NADPH + H+ (R04533, EC 1.1.1.100). Catalysed by 3-oxoacyl-[acyl-carrier protein] reductase: fabG (HGK82_02135), HGK82_04790, HGK82_05410, HGK82_09555, HGK82_11585, fabG (HGK82_16905), HGK82_19730, HGK82_22560, HGK82_23510, HGK82_23535, HGK82_23540.
3) (3R)-3-Hydroxybutanoyl-[acyl-carrier protein] <=> But-2-enoyl-[acyl-carrier protein]. (3R)-3-Hydroxybutanoyl-[acyl-carrier protein] <=> But-2-enoyl-[acyl-carrier protein] + H2O (R04428, EC 4.2.1.59). Catalysed by 3-hydroxyacyl-[acyl-carrier protein] dehydratase / trans-2-decenoyl-[acyl-carrier protein] isomerase: fabA (HGK82_12285); 3-hydroxyacyl-[acyl-carrier-protein] dehydratase: fabZ (HGK82_05720).
4) But-2-enoyl-[acyl-carrier protein] <=> Butyryl-[acp]. Butyryl-[acp] + NAD+ <=> But-2-enoyl-[acyl-carrier protein] + NADH + H+ (R04429, EC 1.3.1.9). Catalysed by enoyl-[acyl-carrier protein] reductase I: fabI (HGK82_01955), fabI (HGK82_12275). Alternatively: Butyryl-[acp] + NADP+ <=> But-2-enoyl-[acyl-carrier protein] + NADPH + H+ (R04430, EC 1.3.1.10). Catalysed by enoyl-[acyl-carrier protein] reductase I: fabI.
5) Butyryl-[acp] + Malonyl-[acyl-carrier protein] => 3-Oxohexanoyl-[acp]. Butyryl-[acp] + Malonyl-[acyl-carrier protein] <=> 3-Oxohexanoyl-[acp] + CO2 + Acyl-carrier protein (R04952, EC 2.3.1.179, 2.3.1.41). Catalysed by 3-oxoacyl-[acyl-carrier-protein] synthase I: fabB; 3-oxoacyl-[acyl-carrier-protein] synthase II: fabF, HGK82_04270, HGK82_04275.
6) 3-Oxohexanoyl-[acp] <=> (3R)-3-Hydroxyhexanoyl-[acyl-carrier protein]. (3R)-3-Hydroxyhexanoyl-[acyl-carrier protein] + NADP+ <=> 3-Oxohexanoyl-[acp] + NADPH + H+ (R04953, EC 1.1.1.100). Catalysed by 3-oxoacyl-[acyl-carrier protein] reductase: fabG, HGK82_04790, HGK82_05410, HGK82_09555, HGK82_11585, HGK82_19730, HGK82_22560, HGK82_23510, HGK82_23535, HGK82_23540.
7) (3R)-3-Hydroxyhexanoyl-[acyl-carrier protein] <=> trans-Hex-2-enoyl-[acp]. (3R)-3-Hydroxyhexanoyl-[acyl-carrier protein] <=> trans-Hex-2-enoyl-[acp] + H2O (R04954, EC 4.2.1.59). Catalysed by 3-hydroxyacyl-[acyl-carrier protein] dehydratase / trans-2-decenoyl-[acyl-carrier protein] isomerase: fabA; 3-hydroxyacyl-[acyl-carrier-protein] dehydratase: fabZ.
8) trans-Hex-2-enoyl-[acp] <=> Hexanoyl-[acp]. Hexanoyl-[acp] + NAD+ <=> trans-Hex-2-enoyl-[acp] + NADH + H+ (R04955, EC 1.3.1.9). Catalysed by enoyl-[acyl-carrier protein] reductase I: fabI. Alternatively: Hexanoyl-[acp] + NADP+ <=> trans-Hex-2-enoyl-[acp] + NADPH + H+ (R04956, EC 1.3.1.10). Catalysed by enoyl-[acyl-carrier protein] reductase I: fabI.
9) Hexanoyl-[acp] + Malonyl-[acyl-carrier protein] => 3-Oxooctanoyl-[acp]. Hexanoyl-[acp] + Malonyl-[acyl-carrier protein] <=> 3-Oxooctanoyl-[acp] + CO2 + Acyl-carrier protein (R04957, EC 2.3.1.179, 2.3.1.41). Catalysed by 3-oxoacyl-[acyl-carrier-protein] synthase I: fabB; 3-oxoacyl-[acyl-carrier-protein] synthase II: fabF, HGK82_04270, HGK82_04275.
10) 3-Oxooctanoyl-[acp] <=> (3R)-3-Hydroxyoctanoyl-[acyl-carrier protein]. (3R)-3-Hydroxyoctanoyl-[acyl-carrier protein] + NADP+ <=> 3-Oxooctanoyl-[acp] + NADPH + H+ (R04536, EC 1.1.1.100). Catalysed by 3-oxoacyl-[acyl-carrier protein] reductase: fabG, HGK82_04790, HGK82_05410, HGK82_09555, HGK82_11585, HGK82_19730, HGK82_22560, HGK82_23510, HGK82_23535, HGK82_23540.
11) (3R)-3-Hydroxyoctanoyl-[acyl-carrier protein] <=> trans-Oct-2-enoyl-[acp]. (3R)-3-Hydroxyoctanoyl-[acyl-carrier protein] <=> trans-Oct-2-enoyl-[acp] + H2O (R04537, EC 4.2.1.59). Catalysed by 3-hydroxyacyl-[acyl-carrier protein] dehydratase / trans-2-decenoyl-[acyl-carrier protein] isomerase: fabA; 3-hydroxyacyl-[acyl-carrier-protein] dehydratase: fabZ.
12) trans-Oct-2-enoyl-[acp] <=> Octanoyl-[acp]. Octanoyl-[acp] + NAD+ <=> trans-Oct-2-enoyl-[acp] + NADH + H+ (R04958, EC 1.3.1.9). Catalysed by enoyl-[acyl-carrier protein] reductase I: fabI. Alternatively: Octanoyl-[acp] + NADP+ <=> trans-Oct-2-enoyl-[acp] + NADPH + H+ (R04959, EC 1.3.1.10). Catalysed by enoyl-[acyl-carrier protein] reductase I: fabI.
13) Octanoyl-[acp] + Malonyl-[acyl-carrier protein] => 3-Oxodecanoyl-[acp]. Octanoyl-[acp] + Malonyl-[acyl-carrier protein] <=> 3-Oxodecanoyl-[acp] + CO2 + Acyl-carrier protein (R04960, EC 2.3.1.179, 2.3.1.41). Catalysed by 3-oxoacyl-[acyl-carrier-protein] synthase I: fabB; 3-oxoacyl-[acyl-carrier-protein] synthase II: fabF, HGK82_04270, HGK82_04275.
14) 3-Oxodecanoyl-[acp] <=> (3R)-3-Hydroxydecanoyl-[acyl-carrier protein]. (3R)-3-Hydroxydecanoyl-[acyl-carrier protein] + NADP+ <=> 3-Oxodecanoyl-[acp] + NADPH (R04534, EC 1.1.1.100). Catalysed by 3-oxoacyl-[acyl-carrier protein] reductase: fabG, HGK82_04790, HGK82_05410, HGK82_09555, HGK82_11585, HGK82_19730, HGK82_22560, HGK82_23510, HGK82_23535, HGK82_23540.
15) (3R)-3-Hydroxydecanoyl-[acyl-carrier protein] <=> trans-Dec-2-enoyl-[acp]. (3R)-3-Hydroxydecanoyl-[acyl-carrier protein] <=> trans-Dec-2-enoyl-[acp] + H2O (R04535, EC 4.2.1.59). Catalysed by 3-hydroxyacyl-[acyl-carrier protein] dehydratase / trans-2-decenoyl-[acyl-carrier protein] isomerase: fabA; 3-hydroxyacyl-[acyl-carrier-protein] dehydratase: fabZ.
16) trans-Dec-2-enoyl-[acp] <=> Decanoyl-[acp]. Decanoyl-[acp] + NAD+ <=> trans-Dec-2-enoyl-[acp] + NADH + H+ (R04961, EC 1.3.1.9). Catalysed by enoyl-[acyl-carrier protein] reductase I: fabI. Alternatively: Decanoyl-[acp] + NADP+ <=> trans-Dec-2-enoyl-[acp] + NADPH + H+ (R04962, EC 1.3.1.10). Catalysed by enoyl-[acyl-carrier protein] reductase I: fabI.
17) Decanoyl-[acp] + Malonyl-[acyl-carrier protein] => 3-Oxododecanoyl-[acp]. Decanoyl-[acp] + Malonyl-[acyl-carrier protein] <=> 3-Oxododecanoyl-[acp] + CO2 + Acyl-carrier protein (R04963, EC 2.3.1.179, 2.3.1.41). Catalysed by 3-oxoacyl-[acyl-carrier-protein] synthase I: fabB; 3-oxoacyl-[acyl-carrier-protein] synthase II: fabF, HGK82_04270, HGK82_04275.
18) 3-Oxododecanoyl-[acp] <=> (3R)-3-Hydroxydodecanoyl-[acyl-carrier protein]. (3R)-3-Hydroxydodecanoyl-[acyl-carrier protein] + NADP+ <=> 3-Oxododecanoyl-[acp] + NADPH + H+ (R04964, EC 1.1.1.100). Catalysed by 3-oxoacyl-[acyl-carrier protein] reductase: fabG, HGK82_04790, HGK82_05410, HGK82_09555, HGK82_11585, HGK82_19730, HGK82_22560, HGK82_23510, HGK82_23535, HGK82_23540.
19) (3R)-3-Hydroxydodecanoyl-[acyl-carrier protein] <=> trans-Dodec-2-enoyl-[acp]. (3R)-3-Hydroxydodecanoyl-[acyl-carrier protein] <=> trans-Dodec-2-enoyl-[acp] + H2O (R04965, EC 4.2.1.59). Catalysed by 3-hydroxyacyl-[acyl-carrier protein] dehydratase / trans-2-decenoyl-[acyl-carrier protein] isomerase: fabA; 3-hydroxyacyl-[acyl-carrier-protein] dehydratase: fabZ.
20) trans-Dodec-2-enoyl-[acp] <=> Dodecanoyl-[acyl-carrier protein]. Dodecanoyl-[acyl-carrier protein] + NAD+ <=> trans-Dodec-2-enoyl-[acp] + NADH + H+ (R04724, EC 1.3.1.9). Catalysed by enoyl-[acyl-carrier protein] reductase I: fabI. Alternatively: Dodecanoyl-[acyl-carrier protein] + NADP+ <=> trans-Dodec-2-enoyl-[acp] + NADPH + H+ (R04725, EC 1.3.1.10). Catalysed by enoyl-[acyl-carrier protein] reductase I: fabI.
21) Dodecanoyl-[acyl-carrier protein] + Malonyl-[acyl-carrier protein] => 3-Oxotetradecanoyl-[acp]. Dodecanoyl-[acyl-carrier protein] + Malonyl-[acyl-carrier protein] <=> 3-Oxotetradecanoyl-[acp] + CO2 + Acyl-carrier protein (R04726, EC 2.3.1.179, 2.3.1.41). Catalysed by 3-oxoacyl-[acyl-carrier-protein] synthase I: fabB; 3-oxoacyl-[acyl-carrier-protein] synthase II: fabF, HGK82_04270, HGK82_04275.
22) 3-Oxotetradecanoyl-[acp] <=> (3R)-3-Hydroxytetradecanoyl-[acyl-carrier protein]. (3R)-3-Hydroxytetradecanoyl-[acyl-carrier protein] + NADP+ <=> 3-Oxotetradecanoyl-[acp] + NADPH + H+ (R04566, EC 1.1.1.100). Catalysed by 3-oxoacyl-[acyl-carrier protein] reductase: fabG, HGK82_04790, HGK82_05410, HGK82_09555, HGK82_11585, HGK82_19730, HGK82_22560, HGK82_23510, HGK82_23535, HGK82_23540.
23) (3R)-3-Hydroxytetradecanoyl-[acyl-carrier protein] <=> trans-Tetradec-2-enoyl-[acp]. (3R)-3-Hydroxytetradecanoyl-[acyl-carrier protein] <=> trans-Tetradec-2-enoyl-[acp] + H2O (R04568, EC 4.2.1.59). Catalysed by 3-hydroxyacyl-[acyl-carrier protein] dehydratase / trans-2-decenoyl-[acyl-carrier protein] isomerase: fabA; 3-hydroxyacyl-[acyl-carrier-protein] dehydratase: fabZ.
24) trans-Tetradec-2-enoyl-[acp] <=> Tetradecanoyl-[acp]. Tetradecanoyl-[acp] + NAD+ <=> trans-Tetradec-2-enoyl-[acp] + NADH + H+ (R04966, EC 1.3.1.9). Catalysed by enoyl-[acyl-carrier protein] reductase I: fabI. Alternatively: Tetradecanoyl-[acp] + NADP+ <=> trans-Tetradec-2-enoyl-[acp] + NADPH + H+ (R04967, EC 1.3.1.10). Catalysed by enoyl-[acyl-carrier protein] reductase I: fabI.
25) Tetradecanoyl-[acp] + Malonyl-[acyl-carrier protein] => 3-Oxohexadecanoyl-[acp]. Tetradecanoyl-[acp] + Malonyl-[acyl-carrier protein] <=> 3-Oxohexadecanoyl-[acp] + CO2 + Acyl-carrier protein (R04968, EC 2.3.1.179, 2.3.1.41). Catalysed by 3-oxoacyl-[acyl-carrier-protein] synthase I: fabB; 3-oxoacyl-[acyl-carrier-protein] synthase II: fabF, HGK82_04270, HGK82_04275.
26) 3-Oxohexadecanoyl-[acp] <=> (3R)-3-Hydroxypalmitoyl-[acyl-carrier protein]. (3R)-3-Hydroxypalmitoyl-[acyl-carrier protein] + NADP+ <=> 3-Oxohexadecanoyl-[acp] + NADPH + H+ (R04543, EC 1.1.1.100). Catalysed by 3-oxoacyl-[acyl-carrier protein] reductase: fabG, HGK82_04790, HGK82_05410, HGK82_09555, HGK82_11585, HGK82_19730, HGK82_22560, HGK82_23510, HGK82_23535, HGK82_23540.
27) (3R)-3-Hydroxypalmitoyl-[acyl-carrier protein] <=> trans-Hexadec-2-enoyl-[acp]. (3R)-3-Hydroxypalmitoyl-[acyl-carrier protein] <=> trans-Hexadec-2-enoyl-[acp] + H2O (R04544, EC 4.2.1.59). Catalysed by 3-hydroxyacyl-[acyl-carrier protein] dehydratase / trans-2-decenoyl-[acyl-carrier protein] isomerase: fabA; 3-hydroxyacyl-[acyl-carrier-protein] dehydratase: fabZ.
28) trans-Hexadec-2-enoyl-[acp] <=> Hexadecanoyl-[acp]. Hexadecanoyl-[acp] + NAD+ <=> trans-Hexadec-2-enoyl-[acp] + NADH + H+ (R04969, EC 1.3.1.9). Catalysed by enoyl-[acyl-carrier protein] reductase I: fabI. Alternatively: Hexadecanoyl-[acp] + NADP+ <=> trans-Hexadec-2-enoyl-[acp] + NADPH + H+ (R04970, EC 1.3.1.10). Catalysed by enoyl-[acyl-carrier protein] reductase I: fabI.

[Reaction sequence 2 (genes listed for only part of it)]
1) Acetyl-CoA <=> Malonyl-CoA. ATP + Acetyl-CoA + HCO3- <=> ADP + Orthophosphate + Malonyl-CoA (R00742, EC 6.4.1.2). Catalysed by acetyl-CoA carboxylase, biotin carboxylase subunit: accC (HGK82_04530); acetyl-CoA carboxylase carboxyl transferase subunit alpha: HGK82_11550; acetyl-CoA carboxylase carboxyl transferase subunit beta: HGK82_11920; acetyl-CoA carboxylase biotin carboxyl carrier protein: HGK82_04535.
2) Malonyl-CoA => Malonyl-[acyl-carrier protein]. Malonyl-CoA + Acyl-carrier protein <=> CoA + Malonyl-[acyl-carrier protein] (R01626, EC 2.3.1.39). Catalysed by [acyl-carrier-protein] S-malonyltransferase: fabD (HGK82_02130).
3) From the substrate of step 1: Acetyl-CoA => Acetyl-[acyl-carrier protein]. Reaction R01624. No gene is listed for this step.
4) Acetyl-[acyl-carrier protein] + Malonyl-[acyl-carrier protein] => Acetoacetyl-[acp]. Reaction R04355 (fabB, fabF, HGK82_04270, HGK82_04275), as in step 1 of reaction sequence 1.
- Alternative to steps 3-4: Acetyl-CoA + Malonyl-[acyl-carrier protein] => Acetoacetyl-[acp]. Acetyl-CoA + Malonyl-[acyl-carrier protein] <=> Acetoacetyl-[acp] + CoA + CO2 (R10707, EC 2.3.1.180). Catalysed by 3-oxoacyl-[acyl-carrier-protein] synthase III: HGK82_03600, HGK82_17165.

[Further reactions]
- Hexadecanoic acid => Palmitoyl-CoA. ATP + Hexadecanoic acid + CoA <=> AMP + Palmitoyl-CoA + Diphosphate (R01280, EC 6.2.1.3). Catalysed by long-chain-fatty-acid---CoA ligase: HGK82_01145.
- Acyl-[acyl-carrier protein] + Malonyl-[acyl-carrier protein] => 3-Oxoacyl-[acyl-carrier protein]. Acyl-[acyl-carrier protein] + Malonyl-[acyl-carrier protein] <=> 3-Oxoacyl-[acyl-carrier protein] + CO2 + Acyl-carrier protein (R02768, EC 2.3.1.179, 2.3.1.41). Catalysed by 3-oxoacyl-[acyl-carrier-protein] synthase I: fabB; 3-oxoacyl-[acyl-carrier-protein] synthase II: fabF, HGK82_04270, HGK82_04275.
- 3-Oxoacyl-[acyl-carrier protein] <=> (3R)-3-Hydroxyacyl-[acyl-carrier protein]. (3R)-3-Hydroxyacyl-[acyl-carrier protein] + NADP+ <=> 3-Oxoacyl-[acyl-carrier protein] + NADPH + H+ (R02767, EC 1.1.1.100). Catalysed by 3-oxoacyl-[acyl-carrier protein] reductase: fabG, HGK82_04790, HGK82_05410, HGK82_09555, HGK82_11585, HGK82_19730, HGK82_22560, HGK82_23510, HGK82_23535, HGK82_23540.
- (3R)-3-Hydroxyacyl-[acyl-carrier protein] <=> trans-2,3-Dehydroacyl-[acyl-carrier protein]. (3R)-3-Hydroxyacyl-[acyl-carrier protein] <=> trans-2,3-Dehydroacyl-[acyl-carrier protein] + H2O (R10208, EC 4.2.1.59). Catalysed by 3-hydroxyacyl-[acyl-carrier protein] dehydratase / trans-2-decenoyl-[acyl-carrier protein] isomerase: fabA; 3-hydroxyacyl-[acyl-carrier-protein] dehydratase: fabZ.
- trans-2,3-Dehydroacyl-[acyl-carrier protein] <=> Acyl-[acyl-carrier protein]. Acyl-[acyl-carrier protein] + NAD+ <=> trans-2,3-Dehydroacyl-[acyl-carrier protein] + NADH + H+ (R01403, EC 1.3.1.9). Catalysed by enoyl-[acyl-carrier protein] reductase I: fabI.
- trans-2,3-Dehydroacyl-[acyl-carrier protein] <=> Acyl-[acyl-carrier protein]. Acyl-[acyl-carrier protein] + NADP+ <=> trans-2,3-Dehydroacyl-[acyl-carrier protein] + NADPH + H+ (R01404, EC 1.3.1.10). Catalysed by enoyl-[acyl-carrier protein] reductase I: fabI.
- Hexadecanoyl-[acp] + Malonyl-[acyl-carrier protein] => 3-Oxostearoyl-[acp]. Hexadecanoyl-[acp] + Malonyl-[acyl-carrier protein] <=> 3-Oxostearoyl-[acp] + Acyl-carrier protein + CO2 (R07762, EC 2.3.1.179, 2.3.1.41). Catalysed by 3-oxoacyl-[acyl-carrier-protein] synthase I: fabB; 3-oxoacyl-[acyl-carrier-protein] synthase II: fabF, HGK82_04270, HGK82_04275.
- 3-Oxostearoyl-[acp] <=> (3R)-3-Hydroxyoctadecanoyl-[acyl-carrier protein]. 3-Oxostearoyl-[acp] + NADPH + H+ <=> (3R)-3-Hydroxyoctadecanoyl-[acyl-carrier protein] + NADP+ (R07763, EC 1.1.1.100). Catalysed by 3-oxoacyl-[acyl-carrier protein] reductase: fabG, HGK82_04790, HGK82_05410, HGK82_09555, HGK82_11585, HGK82_19730, HGK82_22560, HGK82_23510, HGK82_23535, HGK82_23540.
- (3R)-3-Hydroxyoctadecanoyl-[acyl-carrier protein] <=> (2E)-Octadecenoyl-[acp]. (3R)-3-Hydroxyoctadecanoyl-[acyl-carrier protein] <=> (2E)-Octadecenoyl-[acp] + H2O (R07764, EC 2.3.1.-, 4.2.1.-). Catalysed by 3-hydroxyacyl-[acyl-carrier-protein] dehydratase: fabZ.
- (2E)-Octadecenoyl-[acp] <=> Octadecanoyl-[acyl-carrier protein]. (2E)-Octadecenoyl-[acp] + NADH + H+ <=> Octadecanoyl-[acyl-carrier protein] + NAD+ (R07765, EC 1.3.1.9). Catalysed by enoyl-[acyl-carrier protein] reductase I: fabI.
- trans-Dec-2-enoyl-[acp] <=> cis-Dec-3-enoyl-[acp] (R07639, EC 5.3.3.14). Catalysed by 3-hydroxyacyl-[acyl-carrier protein] dehydratase / trans-2-decenoyl-[acyl-carrier protein] isomerase: fabA.
- Long-chain fatty acid => Long-chain acyl-CoA. ATP + Long-chain fatty acid + CoA <=> AMP + Diphosphate + Long-chain acyl-CoA (R00390, EC 6.2.1.3). Catalysed by long-chain-fatty-acid---CoA ligase: HGK82_01145.

[Other genes on the map]
- HGK82_02140: acyl carrier protein [K02078]

The pathway described above: Fatty acid biosynthesis - Ochrobactrum sp. MT180101
KEGG pathway ocr00061
Class: Metabolism > Lipid metabolism

[Modules complete in this genome]
- beta-Oxidation, acyl-CoA synthesis (M00086)
- Fatty acid biosynthesis, initiation (M00082)
- Fatty acid biosynthesis, elongation (M00083)
